MapMan bin: RNA biosynthesis > organelle machinery > RNA polymerase activities > plastid-encoded RNA polymerase (PEP) complex > essential co-factor components > component FLN2
Species: Trochodendron aralioides
Database: MapMan bin assignment (PLAZA 5.0)
Identifier: 15.6.1.2.2.12
Parent bin: RNA biosynthesis > organelle machinery > RNA polymerase activities > plastid-encoded RNA polymerase (PEP) complex > essential co-factor components

Genes assigned to this bin (1):
- TAR371G1256
